MapMan bin: Cell wall organisation > hemicellulose > xyloglucan > biosynthesis > 1,2-beta-galactosyltransferase (MUR3-like)
Species: Beta vulgaris subsp. vulgaris
Database: MapMan bin assignment (MapMan store resource 534)
Identifier: 21.2.1.1.3
Parent bin: Cell wall organisation > hemicellulose > xyloglucan > biosynthesis

Genes assigned to this bin (5):
- bv7_166580_udec
- bv7_167490_then
- bv7_173740_ncfh
- bv1_019260_ucnp
- bv1_019250_gtuc
